One subsystem of EMBL GEMs Psychroflexus gondwanensis ACAM 44, a genome-scale metabolic model of Psychroflexus gondwanensis ACAM 44: 10 reactions and 7 genes.
The model file names no subsystems; reactions are grouped by the subsystem or pathway that their identifiers have in BiGG, VMH, KEGG or MetaCyc, so a group may be only a fragment of its pathway.

reaction | equation | compartment | EC | gene rule | PMID
Formate-tetrahydrofolate ligase | ATP + Formate + 5,6,7,8-Tetrahydrofolate → 10-Formyltetrahydrofolate + ADP + Phosphate | cytosol | 6.3.4.3 | WP_003437616.1 or WP_003441205.1 | -
Methenyltetrahydrofolate cyclohydrolase | H2O + 5,10-Methenyltetrahydrofolate ⇌ 10-Formyltetrahydrofolate + H+ | cytosol | 3.5.4.9 | WP_003437616.1 or WP_003441205.1 | -
Glycolaldehyde dehydrogenase | Glycolaldehyde + H2O + NAD+ → Glycolate + 2 H+ + NADH | cytosol | 1.2.1.21 | WP_003438209.1 | -
2-amino-4-hydroxy-6-hydroxymethyldihydropteridine diphosphokinase | ATP + 2 Amino 4 hydroxy 6 hydroxymethyl 7 8 dihydropteridine → AMP + H+ + 2 Amino 4 hydroxy 6 hydroxymethyl 7 8 dihydropteridine diphosphate | cytosol | - | WP_003438957.1 | -
Dihydropteroate synthase | 4-Aminobenzoate + 2 Amino 4 hydroxy 6 hydroxymethyl 7 8 dihydropteridine diphosphate → Dihydropteroate + Diphosphate | cytosol | 2.5.1.15 | WP_003436993.1 | -
Methylenetetrahydrofolate dehydrogenase (NADP) | 5,10-Methylenetetrahydrofolate + NADP+ ⇌ 5,10-Methenyltetrahydrofolate + NADPH | cytosol | 1.5.1.5 | WP_003441205.1 | -
Tetrahydrofolate aminomethyltransferase | H2O + 5,10-Methenyltetrahydrofolate → 5-Formyltetrahydrofolate + H+ | cytosol | 2.1.2.10 | WP_003437191.1 | -
Aminomethyltransferase | 5-Formyltetrahydrofolate + H+ → H2O + 5,10-Methenyltetrahydrofolate | cytosol | 2.1.2.10 | - | -
Dihydrofolate reductase | 7,8-Dihydrofolate + NADP+ ⇌ NADPH + Folate | cytosol | - | WP_003441104.1 | -
Folate reductase | NADPH + Folate → 7,8-Dihydrofolate + NADP+ | cytosol | 1.5.1.3 | WP_003441104.1 | -

Subsystem: Folate Metabolism